Target: NOC2L
Organism: Homo sapiens
Evidence: text mining, prediction, high-throughput screens or automatic expansion of pathway diagrams; not curated as such by hand
Identifier: Q9Y3T9
Protein name: Nucleolar complex protein 2 homolog

Text-mined or predicted regulation:
1. CTCF (Transcriptional repressor CTCF) regulates transcription of NOC2L [PAZAR, DoRothEA confidence D; PMID 20219941]
2. Transcription factors without a cited paper, each regulates transcription of NOC2L: EGR1 [PAZAR, DoRothEA confidence D]; ZNF263 [JASPAR, PAZAR, DoRothEA confidence C]
3. Phosphorylation at Ser22 by DYRK3 [PhosphoNetworks]
4. Phosphorylation at Ser26 by DYRK3 [PhosphoNetworks]; BUB1 [PhosphoNetworks]
5. Phosphorylation at Ser28 by DYRK3 [PhosphoNetworks]; BUB1 [PhosphoNetworks]
6. Phosphorylation at Ser30 by BUB1 [PhosphoNetworks]
7. Phosphorylation at Ser32 by BUB1 [PhosphoNetworks]
8. Phosphorylation at Ser35 by CDK7 [PhosphoNetworks]
9. Phosphorylation at Ser49 by CDK7 [PhosphoNetworks]
10. Phosphorylation at Ser56 by CDK7 [PhosphoNetworks]
11. Phosphorylation at Ser58 by WEE1 [PhosphoNetworks]
12. Phosphorylation at Ser67 by BUB1 [PhosphoNetworks]; ILK [PhosphoNetworks]
13. Phosphorylation at Ser100 by DYRK3 [PhosphoNetworks]
14. Phosphorylation at Ser102 by DYRK3 [PhosphoNetworks]; BUB1 [PhosphoNetworks]
15. Phosphorylation at Ser103 by BUB1 [PhosphoNetworks]
16. Phosphorylation at Ser121 by BUB1 [PhosphoNetworks]; ILK [PhosphoNetworks]
17. Phosphorylation at Ser240 by CDK7 [PhosphoNetworks]
18. Phosphorylation at Ser672 by ILK [PhosphoNetworks]
19. Phosphorylation at Ser673 by BUB1 [PhosphoNetworks]
20. Phosphorylation at Thr678 by DYRK3 [PhosphoNetworks]; BUB1 [PhosphoNetworks]
21. Phosphorylation at Ser682 by BUB1 [PhosphoNetworks]
22. Phosphorylation at Ser691 by AKT1 [PhosphoNetworks]
23. Phosphorylation at Ser713 by BUB1 [PhosphoNetworks]
24. Phosphorylation at Ser746 by BUB1 [PhosphoNetworks]